Human cytomegalovirus infection - Perognathus longimembris pacificus (Pacific pocket mouse)
KEGG pathway plop05163
Organism: Perognathus longimembris pacificus (Pacific pocket mouse) (Eukaryotes > Animals > Mammals > Rodents)
The steps and any description are KEGG's general ones. This genome's genes are matched to them by orthology.
Class: Human Diseases > Infectious disease: viral

## Interactions and regulation (reference wiring, genes placed by orthology)
* Key: -> activation, -| inhibition, => induced expression, =| repressed expression, --- binding, -+- dissociation, ..> indirect effect, -/- lost interaction, ... state change.
* Pdgfra -> Pik3cb group (Pik3cb, Pik3ca, Pik3cd, Pik3r2, Pik3r3, Pik3r1); Grb2
* Grb2 -> Sos1/Sos2
* Sos1/Sos2 -> Hras/Kras/Nras
* Hras/Kras/Nras -> Raf1
* Raf1 -> Map2k1/Map2k2 (phosphorylation)
* Map2k1/Map2k2 -> Mapk3/Mapk1 (phosphorylation)
* Mapk3/Mapk1 -> Elk1; Sp1
* Pik3cb group -> Phosphatidylinositol-3,4,5-trisphosphate
* Phosphatidylinositol-3,4,5-trisphosphate -> Akt2 group (Akt2, Akt3, Akt1, 125363440 [AKT])
* Akt2 group -> Ikbkg/Chuk/Ikbkb (phosphorylation)
* Akt2 group -| the complex of Tsc2 + Tsc1
* the complex of Tsc2 + Tsc1 -| Rheb
* Rheb -> Mtor
* Mtor -| Eif4ebp1/125356602 [EIF4EBP1]/125367676 [EIF4EBP1] (phosphorylation)
* Mtor -> Rps6kb2/Rps6kb1 (phosphorylation)
* Ikbkg/Chuk/Ikbkb -> Nfkb1/Rela (indirect effect)
* Egfr -> Grb2
* Egfr -> Pik3cb group (indirect effect)
* the complex of Itgav + Itgb3 -> Src
* Src -> Rac1 group (Rac1, Rac2, Rac3, 125343037 [RAC1])
* Rac1 group -| Rhoa/125347858 [RHOA]/125367464 [RHOA]
* the complex of Ripk1 + Tradd + Traf5 + Traf2 -> Chuk/Ikbkb/Ikbkg
* Chuk/Ikbkb/Ikbkg phosphorylates Nfkbia
* Nfkbia -+- Nfkb1/Rela
* Nfkb1/Rela => 125365537 [CCL2]; Ccl5; Cxcl8
* Cgas -> Cyclic GMP-AMP
* Cyclic GMP-AMP -> Sting1
* Sting1 -> Tbk1
* Tbk1 -> Irf3 (phosphorylation)
* Irf3 => 125352688 [IFNA] group (125352688 [IFNA], 125352696 [IFNA], 125352709 [IFNA], 125355685 [IFNA], 125355696 [IFNA], 125355728 [IFNA], 125355740 [IFNA], 125355751 [IFNA]); Ifnb1
* Il1b -> Il1r1
* Il1r1 -> Chuk/Ikbkb/Ikbkg (indirect effect)
* Gnb1 group (Gnb1, Gnb2, Gnb4, Gnb5, Gng2, Gng3, Gng4, Gng5, Gng7, Gng8, Gng10, Gng11, Gng12, Gng13, Gngt1, Gngt2, 125354342 [GNB1], 125365739 [GNG5], 125347860 [GNG10], 125364853 [GNG10], 125365699 [GNG10], 125366881 [GNG10]) -> Pik3cb group
* Akt2 group -> Chuk/Ikbkb/Ikbkg (phosphorylation)
* Gnaq/Gna11 -> Plcb2 group (Plcb2, Plcb4, Plcb1, Plcb3)
* Plcb2 group -> D-myo-Inositol 1,4,5-trisphosphate; Diacylglycerol
* D-myo-Inositol 1,4,5-trisphosphate -> Itpr1/Itpr2/Itpr3
* Calcium cation -> Calml4 group (Calml4, Calml6, Calm2, Calm1, Calm3, 125341302 [CALM], 125343731 [CALM], 125344942 [CALM], 125353096 [CALM], 125367238 [CALM])
* Calml4 group --- Ppp3cc group (Ppp3cc, Ppp3ca, Ppp3cb, Ppp3r2, Ppp3r1)
* Ppp3cc group -> Nfatc1 group (Nfatc1, Nfatc2, Nfatc3, Nfatc4, 125345045 [NFATC4]) (dephosphorylation)
* Nfatc1 group => Cxcl8; Ptgs2
* Ptgs2 -> Prostaglandin E2 (indirect effect)
* Prostaglandin E2 -> Ptger1 group (Ptger1, Ptger2, Ptger3, Ptger4)
* Ptger1 group -> 125352423 [GNAS]/125353923 [GNAS]; Gnai2 group (Gnai2, Gnai1, Gnai3, Gnao1); Gnb1 group
* Pik3cb group -> Akt2 group (indirect effect)
* Akt2 group -| Gsk3b
* Gsk3b -| Ctnnb1
* Ctnnb1 => Ccnd1; Myc
* Gnai2 group -| Adcy1 group (Adcy1, Adcy2, Adcy3, Adcy4, Adcy5, Adcy6, Adcy7, Adcy8, Adcy9, 125345042 [ADCY4])
* Adcy1 group -> Prkaca/Prkacb (indirect effect)
* Prkaca/Prkacb -> Ctnnb1 (indirect effect)
* 125352423 [GNAS]/125353923 [GNAS] -> Adcy1 group
* Gna12/Gna13 -> Arhgef1 group (Arhgef1, Arhgef11, Arhgef12, Akap13)
* Arhgef1 group -> Rhoa/125347858 [RHOA]/125367464 [RHOA]
* Rhoa/125347858 [RHOA]/125367464 [RHOA] -> Rock1/Rock2
* Rock1/Rock2 -> Ctnnb1
* Il6r -> Jak1
* Jak1 -> Stat3
* Stat3 => Ccnd1; Ptgs2; Vegfa
* Gnb1 group -> Plcb2 group
* Gnb1 group -> Rhoa/125347858 [RHOA]/125367464 [RHOA] (indirect effect)
* Rhoa/125347858 [RHOA]/125367464 [RHOA] -> Map2k6 (indirect effect)
* Map2k6 -> Mapk13 group (Mapk13, Mapk14, Mapk11, Mapk12)
* Mapk13 group -> Creb1 group (Creb1, Atf2, Atf4, Creb3, Creb3l2, Creb3l3, Creb3l4, Creb3l1, Creb5, Atf6b) (indirect effect)
* Cxcl12 -> Cxcr4
* Cxcr4 -> Gnb1 group
* Prkaca/Prkacb -> Creb1 group
* Calcium cation -> Prkca/Prkcb/Prkcg
* Prkca/Prkcb/Prkcg -> Ptk2b (indirect effect)
* Ptk2b -> the complex of Ptk2 + Crkl/Crk + Bcar1 + Pxn
* Il10ra/Il10rb -> Jak1
* the complex of Tap1/Tap2 + Tapbp --- the complex of Pdia3 + Calr/125355673 [CALR]
* the complex of Pdia3 + Calr/125355673 [CALR] --- 125352790 [MHC1] group (125352790 [MHC1], 125352791 [MHC1], 125352794 [MHC1], 125352795 [MHC1], 125352797 [MHC1])
* 125352790 [MHC1] group --- B2m/125351089 [B2M]
* 125360604 [CDKN2A] -| Mdm2
* Mdm2 -| Tp53
* Tp53 => Cdkn1a
* Cdkn1a -| the complex of Cdk4/Cdk6 + Ccnd1
* the complex of Cdk4/Cdk6 + Ccnd1 phosphorylates Rb1
* Rb1 -+- E2f1/E2f2/E2f3
* Ccl5 -> Ccr3/125342289 [CCR1]/125342292 [CCR5]
* 125360604 [CDKN2A] -| the complex of Cdk4/Cdk6 + Ccnd1
* Faslg -> Fas
* Fas -> Fadd
* Fadd -> Casp8
* Casp8 -> Bid; Casp3
* Bid -> Bax; Bak1
* Bak1 -> 125340682 [CYC] group (125340682 [CYC], 125342686 [CYC], 125343758 [CYC], 125343937 [CYC], 125346485 [CYC], 125346688 [CYC], 125346809 [CYC], 125346839 [CYC], 125349968 [CYC], 125350033 [CYC], 125352267 [CYC], 125353077 [CYC], 125353474 [CYC], 125357681 [CYC], 125363102 [CYC], 125363274 [CYC], 125365590 [CYC], 125366846 [CYC])
* 125340682 [CYC] group -> Casp9
* Casp9 -> Casp3
* Bax -> 125340682 [CYC] group
* Tradd -> Fadd

## Genes
* Pik3cb (125342393): phosphatidylinositol 4,5-bisphosphate 3-kinase catalytic subunit beta isoform [K00922; EC 2.7.1.153]
* Pik3ca (125351954): phosphatidylinositol 4,5-bisphosphate 3-kinase catalytic subunit alpha isoform [K00922; EC 2.7.1.153]
* Pik3cd (125354550): LOW QUALITY PROTEIN: phosphatidylinositol 4,5-bisphosphate 3-kinase catalytic subunit delta isoform [K00922; EC 2.7.1.153]
* Cdk4 (125362060): cyclin-dependent kinase 4 [K02089; EC 2.7.11.22]
* Cdk6 (125347003): cyclin-dependent kinase 6 [K02091; EC 2.7.11.22]
* Ctnnb1 (125342497): catenin beta-1 [K02105]
* Bax (125338870): apoptosis regulator BAX [K02159]
* Calml4 (125338749): calmodulin-like protein 4 isoform X1 [K02183]
* 125341302: calmodulin-alpha-like [K02183]
* 125343731: calmodulin-like [K02183]
* 125344942: calmodulin-alpha-like [K02183]
* 125353096: calmodulin-1-like [K02183]
* Calml6 (125354420): LOW QUALITY PROTEIN: calmodulin-like protein 6 [K02183]
* Calm2 (125356469): calmodulin-2 [K02183]
* Calm1 (125363070): calmodulin-1 [K02183]
* 125367238: calmodulin-4-like [K02183]
* Calm3 (125368360): calmodulin-3 [K02183]
* Casp3 (125339355): caspase-3 isoform X1 [K02187; EC 3.4.22.56]
* Fadd (125361339): FAS-associated death domain protein [K02373]
* Nfkb1 (125341680): nuclear factor NF-kappa-B p105 subunit isoform X1 [K02580]
* Pik3r2 (125348916): phosphatidylinositol 3-kinase regulatory subunit beta [K02649]
* Pik3r3 (125355095): phosphatidylinositol 3-kinase regulatory subunit gamma [K02649]
* Pik3r1 (125367817): phosphatidylinositol 3-kinase regulatory subunit alpha isoform X1 [K02649]
* Prkca (125366443): LOW QUALITY PROTEIN: protein kinase C alpha type [K02677; EC 2.7.11.13]
* Hras (125362333): GTPase HRas isoform X1 [K02833]
* Ripk1 (125353067): receptor-interacting serine/threonine-protein kinase 1 isoform X1 [K02861; EC 2.7.11.1]
* Gsk3b (125351736): glycogen synthase kinase-3 beta isoform X1 [K03083; EC 2.7.11.26]
* Sos1 (125356532): son of sevenless homolog 1 isoform X1 [K03099]
* Sos2 (125363420): son of sevenless homolog 2 isoform X1 [K03099]
* Tnf (125352808): tumor necrosis factor [K03156]
* Tradd (125358313): tumor necrosis factor receptor type 1-associated DEATH domain protein [K03171]
* Traf2 (125351527): TNF receptor-associated factor 2 [K03173; EC 2.3.2.27]
* 125342289: C-C chemokine receptor type 1-like isoform X1 [K04176]
* Ccr3 (125342291): C-C chemokine receptor type 3 [K04178]
* 125342292: C-C chemokine receptor type 5-like [K04180]
* Cxcr4 (125350729): C-X-C chemokine receptor type 4 [K04189]
* Ptger1 (125348805): prostaglandin E2 receptor EP1 subtype [K04258]
* Ptger2 (125363313): prostaglandin E2 receptor EP2 subtype [K04259]
* Ptger3 (125355299): prostaglandin E2 receptor EP3 subtype [K04260]
* Ptger4 (125367626): prostaglandin E2 receptor EP4 subtype [K04261]
* Prkaca (125348811): cAMP-dependent protein kinase catalytic subunit alpha [K04345; EC 2.7.11.11]
* Prkacb (125355340): LOW QUALITY PROTEIN: cAMP-dependent protein kinase catalytic subunit beta [K04345; EC 2.7.11.11]
* Gna12 (125339093): guanine nucleotide-binding protein subunit alpha-12 [K04346]
* Gng12 (125355284): guanine nucleotide-binding protein G(I)/G(S)/G(O) subunit gamma-12 [K04347]
* Ppp3cc (125339659): serine/threonine-protein phosphatase 2B catalytic subunit gamma isoform isoform X1 [K04348; EC 3.1.3.16]
* Ppp3ca (125341424): serine/threonine-protein phosphatase 2B catalytic subunit alpha isoform isoform X1 [K04348; EC 3.1.3.16]
* Ppp3cb (125346456): serine/threonine-protein phosphatase 2B catalytic subunit beta isoform isoform X1 [K04348; EC 3.1.3.16]
* Egfr (125346757): epidermal growth factor receptor isoform X1 [K04361; EC 2.7.10.1]
* Pdgfra (125364960): platelet-derived growth factor receptor alpha [K04363; EC 2.7.10.1]
* Grb2 (125365698): growth factor receptor-bound protein 2 isoform X1 [K04364]
* Raf1 (125358819): RAF proto-oncogene serine/threonine-protein kinase isoform X1 [K04366; EC 2.7.11.1]
* Map2k1 (125340362): dual specificity mitogen-activated protein kinase kinase 1 [K04368; EC 2.7.12.2]
* Map2k2 (125348606): dual specificity mitogen-activated protein kinase kinase 2 [K04369; EC 2.7.12.2]
* Mapk3 (125340801): mitogen-activated protein kinase 3 [K04371; EC 2.7.11.24]
* Mapk1 (125349325): mitogen-activated protein kinase 1 [K04371; EC 2.7.11.24]
* Atf4 (125358158): cyclic AMP-dependent transcription factor ATF-4 [K04374]
* Elk1 (125343348): ETS domain-containing protein Elk-1 isoform X1 [K04375]
* Myc (125360808): myc proto-oncogene protein [K04377]
* Il1r1 (125356117): interleukin-1 receptor type 1 [K04386]
* Faslg (125360260): tumor necrosis factor ligand superfamily member 6 [K04389]
* Fas (125346313): tumor necrosis factor receptor superfamily member 6 [K04390]
* 125343037: LOW QUALITY PROTEIN: ras-related C3 botulinum toxin substrate 1-like [K04392]
* Rac1 (125366701): ras-related C3 botulinum toxin substrate 1 isoform X1 [K04392]
* Casp8 (125350403): caspase-8 [K04398; EC 3.4.22.61]
* Casp9 (125354603): caspase-9 [K04399; EC 3.4.22.62]
* Map2k6 (125365364): dual specificity mitogen-activated protein kinase kinase 6 isoform X1 [K04433; EC 2.7.12.2]
* Crkl (125349344): crk-like protein [K04438]
* Crk (125365521): adapter molecule crk isoform X1 [K04438]
* Mapk13 (125352181): mitogen-activated protein kinase 13 [K04441; EC 2.7.11.24]
* Mapk14 (125352654): mitogen-activated protein kinase 14 isoform X1 [K04441; EC 2.7.11.24]
* Mapk11 (125356681): LOW QUALITY PROTEIN: mitogen-activated protein kinase 11 [K04441; EC 2.7.11.24]
* Mapk12 (125357039): mitogen-activated protein kinase 12 isoform X1 [K04441; EC 2.7.11.24]
* Nfatc1 (125363835): nuclear factor of activated T-cells, cytoplasmic 1 isoform X1 [K04446]
* Atf2 (125350538): LOW QUALITY PROTEIN: cyclic AMP-dependent transcription factor ATF-2 [K04450]
* Tp53 (125365886): cellular tumor antigen p53 [K04451]
* Akt2 (125338979): RAC-beta serine/threonine-protein kinase [K04456; EC 2.7.11.1]
* Akt3 (125359645): RAC-gamma serine/threonine-protein kinase isoform X1 [K04456; EC 2.7.11.1]
* 125363440: RAC serine/threonine-protein kinase [K04456; EC 2.7.11.1]
* Akt1 (125363452): RAC-alpha serine/threonine-protein kinase [K04456; EC 2.7.11.1]
* Chuk (125346167): inhibitor of nuclear factor kappa-B kinase subunit alpha isoform X1 [K04467; EC 2.7.11.10]
* Ccnd1 (125362637): G1/S-specific cyclin-D1 [K04503]
* Rhoa (125342586): transforming protein RhoA [K04513]
* 125347858: transforming protein RhoA-like [K04513]
* 125367464: transforming protein RhoA-like [K04513]
* Rock1 (125364223): rho-associated protein kinase 1 isoform X1 [K04514; EC 2.7.11.39]
* Il1b (125356827): interleukin-1 beta [K04519]
* Gnao1 (125358438): guanine nucleotide-binding protein G(o) subunit alpha isoform X1 [K04534]
* 125354342: LOW QUALITY PROTEIN: guanine nucleotide-binding protein G(I)/G(S)/G(T) subunit beta-1-like [K04536]
* Gnb1 (125354476): guanine nucleotide-binding protein G(I)/G(S)/G(T) subunit beta-1 [K04536]
* Gnb2 (125367713): guanine nucleotide-binding protein G(I)/G(S)/G(T) subunit beta-2 [K04537]
* Gnb4 (125351951): guanine nucleotide-binding protein subunit beta-4 [K04538]
* Gnb5 (125340508): guanine nucleotide-binding protein subunit beta-5 [K04539]
* Gng3 (125362753): guanine nucleotide-binding protein G(I)/G(S)/G(O) subunit gamma-3 [K04540]
* Gng4 (125367180): guanine nucleotide-binding protein G(I)/G(S)/G(O) subunit gamma-4 [K04541]
* Gng5 (125355344): guanine nucleotide-binding protein G(I)/G(S)/G(O) subunit gamma-5 [K04542]
* 125365739: guanine nucleotide-binding protein G(I)/G(S)/G(O) subunit gamma-5-like [K04542]
* Gng7 (125348661): guanine nucleotide-binding protein G(I)/G(S)/G(O) subunit gamma-7 [K04543]
* Gng8 (125338821): guanine nucleotide-binding protein G(I)/G(S)/G(O) subunit gamma-8 [K04544]
* Gng10 (125346482): guanine nucleotide-binding protein G(I)/G(S)/G(O) subunit gamma-10 [K04545]
* 125347860: guanine nucleotide-binding protein G(I)/G(S)/G(O) subunit gamma-10 [K04545]
* 125364853: guanine nucleotide-binding protein G(I)/G(S)/G(O) subunit gamma-10 [K04545]
* 125365699: guanine nucleotide-binding protein G(I)/G(S)/G(O) subunit gamma-10 [K04545]
* 125366881: guanine nucleotide-binding protein G(I)/G(S)/G(O) subunit gamma-10 [K04545]
* Gng11 (125347011): guanine nucleotide-binding protein G(I)/G(S)/G(O) subunit gamma-11 [K04546]
* Gng13 (125340963): guanine nucleotide-binding protein G(I)/G(S)/G(O) subunit gamma-13 [K04547]
* Gngt1 (125345835): guanine nucleotide-binding protein G(T) subunit gamma-T1 [K04548]
* Gngt2 (125365469): guanine nucleotide-binding protein G(I)/G(S)/G(O) subunit gamma-T2 [K04549]
* Gnai2 (125342659): guanine nucleotide-binding protein G(i) subunit alpha-2 [K04630]
* Gnai1 (125346949): guanine nucleotide-binding protein G(i) subunit alpha-1 [K04630]
* Gnai3 (125363844): guanine nucleotide-binding protein G(i) subunit alpha-3 [K04630]
* 125352423: neuroendocrine secretory protein 55-like [K04632]
* 125353923: guanine nucleotide-binding protein G(s) subunit alpha isoforms XLas isoform X1 [K04632]
* Gnaq (125340416): guanine nucleotide-binding protein G(q) subunit alpha [K04634]
* Gna11 (125348648): guanine nucleotide-binding protein subunit alpha-11 [K04635]
* Gna13 (125365237): guanine nucleotide-binding protein subunit alpha-13 [K04639]
* Sp1 (125364008): transcription factor Sp1 isoform X1 [K04684]
* Rps6kb2 (125361319): ribosomal protein S6 kinase beta-2 isoform X1 [K04688; EC 2.7.11.1]
* Rps6kb1 (125366566): ribosomal protein S6 kinase beta-1 isoform X1 [K04688; EC 2.7.11.1]
* Stat3 (125366353): signal transducer and activator of transcription 3 isoform X1 [K04692]
* Bid (125342721): BH3-interacting domain death agonist [K04726]
* Nfkbia (125363243): NF-kappa-B inhibitor alpha [K04734]
* Rela (125361933): transcription factor p65 isoform X1 [K04735]
* Itpr1 (125358763): inositol 1,4,5-trisphosphate receptor type 1 isoform X1 [K04958]
* Itpr2 (125342841): LOW QUALITY PROTEIN: inositol 1,4,5-trisphosphate receptor type 2 [K04959]
* Itpr3 (125352691): inositol 1,4,5-trisphosphate receptor type 3 [K04960]
* Cxcr2 (125349904): C-X-C chemokine receptor type 2 [K05050]
* Il6r (125359167): LOW QUALITY PROTEIN: interleukin-6 receptor subunit alpha [K05055]
* Il10ra (125349611): interleukin-10 receptor subunit alpha isoform X1 [K05134]
* Il10rb (125351503): interleukin-10 receptor subunit beta isoform X1 [K05135]
* Tbk1 (125361735): TANK-binding kinase 1 [K05410; EC 2.7.11.10]
* Irf3 (125338811): interferon regulatory factor 3 [K05411]
* 125352688: interferon alpha [K05414]
* 125352696: interferon alpha [K05414]
* 125352709: interferon alpha [K05414]
* 125355685: interferon alpha [K05414]
* 125355696: interferon alpha [K05414]
* 125355728: interferon alpha [K05414]
* 125355740: interferon alpha [K05414]
* 125355751: interferon alpha [K05414]
* Ifnb1 (125352673): interferon beta [K05415]
* Vegfa (125352543): LOW QUALITY PROTEIN: vascular endothelial growth factor A [K05448]
* Cx3cl1 (125358405): C-X3-C motif chemokine 1 [K05508]
* Tap1 (125353513): ATP-binding cassette, subfamily B (MDR/TAP), member 2 [K05653; EC 7.4.2.14]
* Tap2 (125352721): ATP-binding cassette, subfamily B (MDR/TAP), member 3 [K05654; EC 7.4.2.14]
* Src (125353459): proto-oncogene tyrosine-protein kinase Src [K05704; EC 2.7.10.2]
* Ptk2 (125360764): focal adhesion kinase 1 isoform X1 [K05725; EC 2.7.10.2]
* Bcar1 (125358177): LOW QUALITY PROTEIN: breast cancer anti-estrogen resistance protein 1 [K05726]
* Pxn (125349059): paxillin isoform X1 [K05760]
* Plcb2 (125340765): 1-phosphatidylinositol 4,5-bisphosphate phosphodiesterase beta-2 isoform X1 [K05858; EC 3.1.4.11]
* Plcb4 (125353265): 1-phosphatidylinositol 4,5-bisphosphate phosphodiesterase beta-4 isoform X1 [K05858; EC 3.1.4.11]
* Plcb1 (125353267): 1-phosphatidylinositol 4,5-bisphosphate phosphodiesterase beta-1 isoform X1 [K05858; EC 3.1.4.11]
* Plcb3 (125362680): 1-phosphatidylinositol 4,5-bisphosphate phosphodiesterase beta-3 isoform X1 [K05858; EC 3.1.4.11]
* Creb1 (125350355): cyclic AMP-responsive element-binding protein 1 isoform X1 [K05870]
* Ptk2b (125339296): protein-tyrosine kinase 2-beta isoform X1 [K05871; EC 2.7.10.2]
* Ppp3r2 (125346113): calcineurin subunit B type 2 [K06268]
* Ppp3r1 (125356276): calcineurin subunit B type 1 [K06268]
* Itgav (125350485): integrin alpha-V [K06487]
* Itgb3 (125366291): integrin beta-3 [K06493]
* Rb1 (125348277): retinoblastoma-associated protein isoform X1 [K06618]
* E2f3 (125352980): transcription factor E2F3 isoform X1 [K06620]
* 125360604: cyclin-dependent kinase inhibitor 2A [K06621]
* Cdkn1a (125352645): cyclin-dependent kinase inhibitor 1 [K06625]
* Mdm2 (125361439): E3 ubiquitin-protein ligase Mdm2 [K06643; EC 2.3.2.27]
* 125352790: class I histocompatibility antigen, Gogo-B*0101 alpha chain-like [K06751]
* 125352791: saoe class I histocompatibility antigen, A alpha chain-like isoform X1 [K06751]
* 125352794: saoe class I histocompatibility antigen, A alpha chain-like isoform X1 [K06751]
* 125352795: class I histocompatibility antigen, Gogo-B*0102 alpha chain-like [K06751]
* 125352797: HLA class I histocompatibility antigen, B alpha chain-like [K06751]
* Mtor (125354571): serine/threonine-protein kinase mTOR [K07203; EC 2.7.11.1]
* Eif4ebp1 (125339287): eukaryotic translation initiation factor 4E-binding protein 1 [K07205]
* 125356602: eukaryotic translation initiation factor 4E binding protein 1 [K07205]
* 125367676: eukaryotic translation initiation factor 4E binding protein 1 [K07205]
* Tsc1 (125350743): hamartin isoform X1 [K07206]
* Tsc2 (125340703): tuberin isoform X1 [K07207]
* Rheb (125347331): GTP-binding protein Rheb [K07208]
* Ikbkb (125339226): inhibitor of nuclear factor kappa-B kinase subunit beta [K07209; EC 2.7.11.10]
* Ikbkg (125343265): NF-kappa-B essential modulator isoform X1 [K07210]
* Arhgef12 (125349660): Rho guanine nucleotide exchange factor 12 [K07532]
* Gng2 (125362976): guanine nucleotide-binding protein G(I)/G(S)/G(O) subunit gamma-2 [K07826]
* Kras (125342925): GTPase KRas isoform X1 [K07827]
* Nras (125355453): GTPase NRas [K07828]
* Rac2 (125353732): ras-related C3 botulinum toxin substrate 2 [K07860]
* Rac3 (125365137): ras-related C3 botulinum toxin substrate 3 isoform X1 [K07861]
* Adcy1 (125345732): adenylate cyclase type 1 [K08041; EC 4.6.1.1]
* Adcy2 (125367715): adenylate cyclase type 2 [K08042; EC 4.6.1.1]
* Adcy3 (125356676): adenylate cyclase type 3 isoform X1 [K08043; EC 4.6.1.1]
* 125345042: adenylate cyclase 4 [K08044; EC 4.6.1.1]
* Adcy4 (125363469): LOW QUALITY PROTEIN: adenylate cyclase type 4 [K08044; EC 4.6.1.1]
* Adcy5 (125351778): adenylate cyclase type 5 [K08045; EC 4.6.1.1]
* Adcy6 (125365347): adenylate cyclase type 6 isoform X1 [K08046; EC 4.6.1.1]
* Adcy7 (125358478): adenylate cyclase type 7 isoform X1 [K08047; EC 4.6.1.1]
* Adcy8 (125360503): adenylate cyclase type 8 isoform X1 [K08048; EC 4.6.1.1]
* Adcy9 (125340976): adenylate cyclase type 9 isoform X1 [K08049; EC 4.6.1.1]
* B2m (125340587): beta-2-microglobulin [K08055]
* 125351089: beta-2-microglobulin-like [K08055]
* Pdia3 (125340606): protein disulfide-isomerase A3 [K08056; EC 5.3.4.1]
* Calr (125348828): calreticulin [K08057]
* 125355673: calreticulin-like [K08057]
* Tapbp (125352703): TAP binding protein (tapasin) [K08058]
* 125340682: cytochrome c [K08738]
* 125342686: cytochrome c [K08738]
* 125343758: cytochrome c [K08738]
* 125343937: cytochrome c [K08738]
* 125346485: cytochrome c [K08738]
* 125346688: cytochrome c [K08738]
* 125346809: cytochrome c [K08738]
* 125346839: cytochrome c [K08738]
* 125349968: cytochrome c [K08738]
* 125350033: cytochrome c [K08738]
* 125352267: cytochrome c [K08738]
* 125353077: cytochrome c [K08738]
* 125353474: cytochrome c [K08738]
* 125357681: cytochrome c [K08738]
* 125363102: cytochrome c [K08738]
* 125363274: cytochrome c [K08738]
* 125365590: cytochrome c [K08738]
* 125366846: cytochrome c [K08738]
* Creb5 (125346776): cyclic AMP-responsive element-binding protein 5 isoform X1 [K09047]
* Creb3 (125339860): cyclic AMP-responsive element-binding protein 3 isoform X1 [K09048]
* Creb3l2 (125347188): cyclic AMP-responsive element-binding protein 3-like protein 2 [K09048]
* Creb3l3 (125348600): cyclic AMP-responsive element-binding protein 3-like protein 3 [K09048]
* Creb3l4 (125359105): cyclic AMP-responsive element-binding protein 3-like protein 4 [K09048]
* Creb3l1 (125362185): cyclic AMP-responsive element-binding protein 3-like protein 1 isoform X1 [K09048]
* Atf6b (125352747): cyclic AMP-dependent transcription factor ATF-6 beta isoform X1 [K09049]
* E2f2 (125354710): transcription factor E2F2 [K09389]
* Traf5 (125359340): TNF receptor-associated factor 5 isoform X1 [K09849]
* Cxcl8 (125365001): interleukin-8 [K10030]
* Cxcl12 (125346572): C-X-C motif chemokine 12 [K10031]
* Jak1 (125355256): tyrosine-protein kinase JAK1 [K11217; EC 2.7.10.2]
* Ptgs2 (125359010): prostaglandin G/H synthase 2 [K11987; EC 1.14.99.1]
* Arhgef1 (125368347): Rho guanine nucleotide exchange factor 1 [K12330]
* Arhgef11 (125360011): Rho guanine nucleotide exchange factor 11 [K12331]
* Ccl5 (125365906): C-C motif chemokine 5 [K12499]
* Sting1 (125339891): stimulator of interferon genes protein [K12654]
* Ccl4 (125365599): C-C motif chemokine 4 [K12964]
* Bak1 (125352692): bcl-2 homologous antagonist/killer [K14021]
* 125365537: C-C motif chemokine 2-like [K14624]
* Akap13 (125368036): A-kinase anchor protein 13 [K16529]
* Nfatc2 (125353892): LOW QUALITY PROTEIN: nuclear factor of activated T-cells, cytoplasmic 2 [K17332]
* Nfatc3 (125358263): nuclear factor of activated T-cells, cytoplasmic 3 isoform X1 [K17333]
* 125345045: nuclear factor of activated T-cells, cytoplasmic 4-like [K17334]
* Nfatc4 (125345056): LOW QUALITY PROTEIN: nuclear factor of activated T-cells, cytoplasmic 4 [K17334]
* Rock2 (125356729): rho-associated protein kinase 2 isoform X1 [K17388; EC 2.7.11.39]
* E2f1 (125352360): transcription factor E2F1 [K17454]
* Cgas (125357513): cyclic GMP-AMP synthase [K17834; EC 2.7.7.86]
* Prkcb (125340531): protein kinase C beta type isoform X1 [K19662; EC 2.7.11.13]
* Prkcg (125338673): protein kinase C gamma type [K19663; EC 2.7.11.13]
